Phytohormone action > brassinosteroid > perception and signal transduction
Lotus japonicus, MapMan bin assignment (MapMan store resource 543)

Identifier: 11.3.2
Parent bin: Phytohormone action > brassinosteroid
Child terms with annotated genes: Phytohormone action > brassinosteroid > perception and signal transduction > receptor complex (16); Phytohormone action > brassinosteroid > perception and signal transduction > protein phosphatase (BSU/BSL) (3); Phytohormone action > brassinosteroid > perception and signal transduction > protein kinase (BIN2) (3); Phytohormone action > brassinosteroid > perception and signal transduction > transcription factor (BES/BZR) (3); Phytohormone action > brassinosteroid > perception and signal transduction > scaffold protein (TTL) (3)

Phytohormone action > brassinosteroid > perception and signal transduction > receptor complex (16):
- lotjagi1g1v0434500
- lotjagi3g1v0330700
- lotjagi1g1v0002100
- lotjagi3g1v0382400
- lotjagi2g1v0096200
- lotjagi1g1v0354200
- lotjagi4g1v0189400
- lotjagi4g1v0354000
- lotjagi3g1v0492000
- lotjagi5g1v0283100
- lotjagi1g1v0313300
- lotjagi4g1v0425500
- lotjagi5g1v0028800
- lotjagi1g1v0474500
- lotjagi3g1v0218900
- lotjagi6g1v0354800

Phytohormone action > brassinosteroid > perception and signal transduction > protein phosphatase (BSU/BSL) (3):
lotjagi3g1v0183500 lotjagi3g1v0471100 lotjagi5g1v0261000

Phytohormone action > brassinosteroid > perception and signal transduction > protein kinase (BIN2) (3):
lotjagi3g1v0239700, lotjagi6g1v0321300, lotjagi3g1v0252700

Phytohormone action > brassinosteroid > perception and signal transduction > transcription factor (BES/BZR) (3):
lotjagi3g1v0262700 lotjagi2g1v0393700 lotjagi1g1v0417800

Phytohormone action > brassinosteroid > perception and signal transduction > scaffold protein (TTL) (3):
- lotjagi3g1v0042300
- lotjagi3g1v0158700
- lotjagi3g1v0450500
